Pathway: Lysosome - Nocardiopsis alba
KEGG pathway nal04142
Organism: Nocardiopsis alba (Prokaryotes > Bacteria > Actinomycetota > Nocardiopsis)
The steps and any description are KEGG's general ones. This genome's genes are matched to them by orthology.
Only part of this genome's gene assignments is listed here.
Class: Cellular Processes > Transport and catabolism

[Genes]
B005_0823: beta-mannosidase [K01192; EC 3.2.1.25]
B005_5065: alpha-N-acetylglucosaminidase [K01205; EC 3.2.1.50]
B005_3493: hexosaminidase [K12373; EC 3.2.1.52]
B005_1796: TMEM175 potassium channel family protein [K24915]
